A KEGG organism pathway
Organism: Leisingera caerulea (Prokaryotes > Bacteria > Alphaproteobacteria > Leisingera)
Projected from a reference pathway through KEGG orthologs, so not all of it need apply to this organism.

Reactions
* di-trans,poly-cis-Undecaprenyl diphosphate => di-trans,poly-cis-Undecaprenyl phosphate. di-trans,poly-cis-Undecaprenyl diphosphate + H2O <=> di-trans,poly-cis-Undecaprenyl phosphate + Orthophosphate (R05627, EC 3.6.1.27). Catalysed by undecaprenyl-diphosphatase: K3721_17840.

The pathway described above: Teichoic acid biosynthesis - Leisingera caerulea
KEGG pathway lcae00552
Class: Metabolism > Glycan biosynthesis and metabolism
